One subsystem of EMBL GEMs Idiomarina indica CGMCC 1 10824, a genome-scale metabolic model of Idiomarina indica CGMCC 1 10824: 5 reactions and 5 genes.
The model file names no subsystems; reactions are grouped by the subsystem or pathway that their identifiers have in BiGG, VMH, KEGG or MetaCyc, so a group may be only a fragment of its pathway.

- H+ + Nicotinamide adenine dinucleotide phosphate - reduced + O2 + Palmitoyl-CoA (n-C16:0CoA) → 2 H2O + Hexadecenoyl-CoA (n-C16:1CoA) + Nicotinamide adenine dinucleotide phosphate in the cytosol. Palmitoyl CoA desaturase  n C160CoA   n C161CoA (EC 1.14.19.1), encoded by WP_092592922.1.
- H+ + Nicotinamide adenine dinucleotide phosphate - reduced + O2 + Stearoyl-CoA (n-C18:0CoA) → 2 H2O + Nicotinamide adenine dinucleotide phosphate + Octadecenoyl-CoA (n-C18:1CoA) in the cytosol. Stearoyl CoA desaturase  n C180CoA   n C181CoA (EC 1.14.19.1), encoded by WP_092592922.1.
- ATP + 7 Coenzyme A + 6 Flavin adenine dinucleotide oxidized + 6 H2O + 6 Nicotinamide adenine dinucleotide + Tetradecanoate (n-C14:0) → 7 Acetyl-CoA + AMP + 6 Flavin adenine dinucleotide reduced + 6 H+ + 6 Nicotinamide adenine dinucleotide - reduced + Diphosphate in the cytosol. Fatty acid oxidation (tetradecanoate), encoded by WP_092591420.1 and WP_092592273.1 and WP_092592275.1 and WP_092592623.1.
- ATP + 8 Coenzyme A + 7 Flavin adenine dinucleotide oxidized + 7 H2O + Hexadecanoate (n-C16:0) + 7 Nicotinamide adenine dinucleotide → 8 Acetyl-CoA + AMP + 7 Flavin adenine dinucleotide reduced + 7 H+ + 7 Nicotinamide adenine dinucleotide - reduced + Diphosphate in the cytosol. Fatty acid oxidation (n-C16:0), encoded by WP_092591420.1 and WP_092592273.1 and WP_092592275.1 and WP_092592623.1.
- ATP + 9 Coenzyme A + 8 Flavin adenine dinucleotide oxidized + 8 H2O + 8 Nicotinamide adenine dinucleotide + Octadecanoate (n-C18:0) → 9 Acetyl-CoA + AMP + 8 Flavin adenine dinucleotide reduced + 8 H+ + 8 Nicotinamide adenine dinucleotide - reduced + Diphosphate in the cytosol. Fatty acid oxidation (octadecanoate), encoded by WP_092591420.1 and WP_092592273.1 and WP_092592275.1 and WP_092592623.1.

Subsystem: Fatty Acid Metabolism